A KEGG organism pathway
Organism: Halomonas chromatireducens (Prokaryotes > Bacteria > other Gammaproteobacteria > Halomonas)
The steps and any description are KEGG's general ones. This genome's genes are matched to them by orthology.

Genes
* rpoA (LOKO_00141): DNA-directed RNA polymerase subunit alpha [K03040; EC 2.7.7.6]
* rpoB (LOKO_00110): DNA-directed RNA polymerase subunit beta [K03043; EC 2.7.7.6]
* rpoC (LOKO_00111): DNA-directed RNA polymerase subunit beta' [K03046; EC 2.7.7.6]
* rpoZ (LOKO_02275): DNA-directed RNA polymerase subunit omega [K03060; EC 2.7.7.6]

The pathway described above: RNA polymerase - Halomonas chromatireducens
KEGG pathway hco03020
Class: Genetic Information Processing > Transcription
